AMP biosynthesis via de novo pathway in Segatella salivae DSM 15606

Class: Purine metabolism. Proteins placed by automatic annotation (unreviewed entries).

Sub-pathway: AMP from IMP
Step 1 of 2: adenylosuccinate synthase (EC 6.3.4.4). Genes: purA (HMPREF9420_0501, E6MLY4)
  IMP + L-aspartate + GTP = N(6)-(1,2-dicarboxyethyl)-AMP + GDP + phosphate + 2 H(+) [RHEA:15753]
Step 2 of 2: adenylosuccinate lyase (EC 4.3.2.2). Genes: purB (HMPREF9420_2263, E6MRZ5)
  N(6)-(1,2-dicarboxyethyl)-AMP = fumarate + AMP [RHEA:16853]
  (2S)-2-[5-amino-1-(5-phospho-beta-D-ribosyl)imidazole-4-carboxamido]succinate = 5-amino-1-(5-phospho-beta-D-ribosyl)imidazole-4-carboxamide + fumarate [RHEA:23920]
